Pathway: Adherens junction - Strix uralensis (Ural owl)
KEGG pathway sura04520
Organism: Strix uralensis (Ural owl) (Eukaryotes > Animals > Birds > Strigiformes)
Genes are placed on KEGG's reference pathway by orthology. The organism may not use every step.
Only part of this genome's gene assignments is listed here.
Class: Cellular Processes > Cellular community - eukaryotes

Interactions and regulation (reference wiring, genes placed by orthology)
  Key: -> activation, -| inhibition, => induced expression, =| repressed expression, --- binding, -+- dissociation, ..> indirect effect, -/- lost interaction, ... state change.
  NECTIN1/NECTIN3/NECTIN4 --- NECTIN1/NECTIN3/NECTIN4
  NECTIN1/NECTIN3/NECTIN4 -> PARD3
  NECTIN1/NECTIN3/NECTIN4 ..> SRC
  SRC -> FARP2 (phosphorylation)
  SRC ..> RAC1/RAC2/RAC3
  FARP2 -> CDC42
  CDC42 -> WASL; IQGAP1
  CDC42 ..> RAC1/RAC2/RAC3
  WASL -> ACTB/ACTG1/141948271 [ACTB_G1]
  ACTB/ACTG1/141948271 [ACTB_G1] --- ACTN4/ACTN1; VCL; CTNNA2/CTNNA3/CTNNA1
  ACTN4/ACTN1 --- SSX2IP
  SSX2IP --- AFDN
  AFDN --- NECTIN1/NECTIN3/NECTIN4
  AFDN -> ACTB/ACTG1/141948271 [ACTB_G1]
  CTNNA2/CTNNA3/CTNNA1 --- ACTN4/ACTN1; VCL; CTNNB1
  VCL --- SORBS1
  SORBS1 --- AFDN
  IQGAP1 -> ACTB/ACTG1/141948271 [ACTB_G1]
  RAC1/RAC2/RAC3 -> IQGAP1; the complex of WASF2 group (WASF2, WASF1, WASF3, 141949251 [WASF3]) + BAIAP2
  the complex of WASF2 group + BAIAP2 -> ACTB/ACTG1/141948271 [ACTB_G1]
  CTNND1 -> RAC1 group (RAC1, CDC42, RAC2, RAC3)
  RAC1 group -| IQGAP1
  PTPRM -> CTNNB1; CTNND1 (dephosphorylation)
  141948800 [CDH1] --- 141948800 [CDH1]; CTNNB1
  RHOA -> ACTB/ACTG1/141948271 [ACTB_G1]
  PTPRB -> CTNNB1 (dephosphorylation)
  PTPRF -> CTNNB1 (dephosphorylation)
  PTPN1 -> CTNNB1 (dephosphorylation)
  PTPRJ -> CTNND1 (dephosphorylation)
  CTNND1 -| RHOA
  TCF7/TCF7L2/LEF1 --- CTNNB1
  IGF1R -| CTNNB1 (phosphorylation)
  CTNNB1 -> CTNNB1
  141948800 [CDH1] -+- 141948800 [CDH1]; CTNNB1
  IQGAP1 -| CTNNB1
  SRC -| CTNNB1 (phosphorylation)
  YES1 -| CTNND1 (phosphorylation)
  YES1 -> FYN; FER (phosphorylation)
  FER -| CTNNB1; CTNND1 (phosphorylation)
  FYN -| CTNNB1; CTNND1 (phosphorylation)
  CTNNA2/CTNNA3/CTNNA1 -+- CTNNB1; ACTB/ACTG1/141948271 [ACTB_G1]
  CTNNA2/CTNNA3/CTNNA1 --- AFDN
  ACTB/ACTG1/141948271 [ACTB_G1] --- AFDN
  CDH5 --- CDH5
  CDH5 --- CTNNB1
  CTNNB1 --- CCM2
  CCM2 --- PDCD10; SMURF1/SMURF2
  SMURF1/SMURF2 -| RHOA (ubiquitination)
  RHOA -> ROCK1/ROCK2
  ROCK1/ROCK2 -> MYL2 group (MYL2, MYL9, MYL10, 141947594 [MYL12]) (phosphorylation)
  MET -| CTNND1; CTNNB1 (phosphorylation)
  EGFR/ERBB2 -| CTNND1; CTNNB1 (phosphorylation)
  EGFR/ERBB2 ..> MAPK1
  MAPK1 ..> SNAI2
  FGFR1 ..> SNAI1
  TGFBR2/TGFBR1/141945451 [TGFBR2] ..> SNAI1; the complex of SMAD4/141936251 [SMAD4] + SMAD3
  KRIT1 --- CCM2; RAP1B
  RAP1B --- RADIL
  ARHGAP29 -| RHOA
  MAP3K7 -> NLK (phosphorylation)

Genes
  CTNNB1 (141939459): catenin beta 1 [K02105]
  TCF7 (141949686): transcription factor 7 [K02620]
  PARD3 (141943063): partitioning defective protein 3 [K04237]
  EGFR (141953266): epidermal growth factor receptor [K04361; EC 2.7.10.1]
  FGFR1 (141935646): fibroblast growth factor receptor 1 [K04362; EC 2.7.10.1]
  MAPK1 (141951439): mitogen-activated protein kinase 1/3 [K04371; EC 2.7.11.24]
  TGFBR2 (141940052): TGF-beta receptor type-2 [K04388; EC 2.7.11.30]
  141945451: TGF-beta receptor type-2 [K04388; EC 2.7.11.30]
  RAC1 (141950930): Ras-related C3 botulinum toxin substrate 1 [K04392]
  CDC42 (141953980): cell division control protein 42 [K04393]
  MAP3K7 (141940717): mitogen-activated protein kinase kinase kinase 7 [K04427; EC 2.7.11.25]
  NLK (141952784): nemo like kinase [K04468; EC 2.7.11.24]
  TCF7L2 (141946091): transcription factor 7-like 2 [K04491]
  LEF1 (141942843): lymphoid enhancer-binding factor 1 [K04492]
  EP300 (141944465): E1A/CREB-binding protein [K04498; EC 2.3.1.48]
  CREBBP (141950986): E1A/CREB-binding protein [K04498; EC 2.3.1.48]
  141936251: mothers against decapentaplegic homolog 4 [K04501]
  SMAD4 (141938369): mothers against decapentaplegic homolog 4 [K04501]
  RHOA (141947826): Ras homolog gene family, member A [K04513]
  ROCK1 (141947744): Rho-associated protein kinase 1 [K04514; EC 2.7.11.39]
  INSR (141935235): insulin receptor [K04527; EC 2.7.10.1]
  TGFBR1 (141944107): TGF-beta receptor type-1 [K04674; EC 2.7.11.30]
  SMURF1 (141950584): E3 ubiquitin ligase SMURF1/2 [K04678; EC 2.3.2.26]
  SMURF2 (141952267): E3 ubiquitin ligase SMURF1/2 [K04678; EC 2.3.2.26]
  ERBB2 (141953445): receptor tyrosine-protein kinase erbB-2 [K05083; EC 2.7.10.1]
  IGF1R (141948066): insulin-like growth factor 1 receptor [K05087; EC 2.7.10.1]
  MET (141944113): proto-oncogene tyrosine-protein kinase Met [K05099; EC 2.7.10.1]
  BAIAP2 (141952322): BAI1-associated protein 2 [K05627]
  141948800: cadherin 1, type 1, E-cadherin [K05689]
  CTNND1 (141950007): catenin (cadherin-associated protein), delta 1 [K05690]
  CTNNA2 (141942390): catenin alpha [K05691]
  CTNNA3 (141945772): catenin alpha [K05691]
  CTNNA1 (141949968): catenin alpha [K05691]
  141948271: actin beta/gamma 1 [K05692]
  ACTB (141950598): actin beta/gamma 1 [K05692]
  ACTG1 (141951960): actin beta/gamma 1 [K05692]
  PTPRM (141947423): receptor-type tyrosine-protein phosphatase mu [K05693; EC 3.1.3.48]
  PTPRB (141944265): receptor-type tyrosine-protein phosphatase beta [K05694; EC 3.1.3.48]
  PTPRF (141946462): receptor-type tyrosine-protein phosphatase F [K05695; EC 3.1.3.48]
  PTPN1 (141951558): tyrosine-protein phosphatase non-receptor type 1 [K05696; EC 3.1.3.48]
  PTPRJ (141950147): receptor-type tyrosine-protein phosphatase eta [K05698; EC 3.1.3.48]
  ACTN4 (141938749): actinin alpha 1/4 [K05699]
  ACTN1 (141943210): actinin alpha 1/4 [K05699]
  VCL (141945863): vinculin [K05700]
  AFDN (141941022): afadin [K05702]
  FYN (141940794): tyrosine-protein kinase Fyn [K05703; EC 2.7.10.2]
  SRC (141951900): tyrosine-protein kinase Src [K05704; EC 2.7.10.2]
  YES1 (141947690): tyrosine-protein kinase Yes [K05705; EC 2.7.10.2]
  SNAI2 (141954256): snail 2 [K05706]
  SNAI1 (141951625): snail 1 [K05707]
  WASF2 (141954675): WAS protein family, member 2 [K05748]
  WASF1 (141940780): WAS protein family, member 1 [K05753]
  NECTIN1 (141954896): poliovirus receptor-related protein 1 [K06081]
  FARP2 (141947196): FERM, RhoGEF and pleckstrin domain protein 2 [K06082]
  WASF3 (141939700): WAS protein family, member 3 [K06083]
  141949251: WAS protein family, member 3 [K06083]
  SSX2IP (141946505): synovial sarcoma, X breakpoint 2 interacting protein [K06085]
  SORBS1 (141945889): sorbin and SH3 domain containing protein 1 [K06086]
  CDH5 (141948804): cadherin 5, type 2, VE-cadherin [K06533]
  NECTIN3 (141938078): poliovirus receptor-related protein 3 [K06592]
  NECTIN4 (141936513): poliovirus receptor-related 4 [K06593]
  RAP1B (141944254): Ras-related protein Rap-1B [K07836]
  RAC2 (141944537): Ras-related C3 botulinum toxin substrate 2 [K07860]
  RAC3 (141952366): Ras-related C3 botulinum toxin substrate 3 [K07861]
  FER (141937700): tyrosine-protein kinase Fer [K08889; EC 2.7.10.2]
  MYL2 (141951321): myosin regulatory light chain 2 [K10351]
  MYL9 (141951749): myosin regulatory light chain 9 [K12755]
  MYL10 (141952497): myosin regulatory light chain 10 [K12756]
  141947594: myosin regulatory light chain 2, smooth muscle minor isoform isoform X1 [K12757]
  IQGAP1 (141948076): Ras GTPase-activating-like protein IQGAP1 [K16848]
  ROCK2 (141940535): Rho-associated protein kinase 2 [K17388; EC 2.7.11.39]
  KRIT1 (141941665): Krev interaction trapped protein 1 [K17705]
  PDCD10 (141947400): programmed cell death protein 10 [K18269]
  ARHGAP29 (141946555): Rho GTPase-activating protein 29 [K20644]
  SMAD3 (141948187): mothers against decapentaplegic homolog 3 [K23605]
  WASL (141944086): neural Wiskott-Aldrich syndrome protein [K23612]
  CCM2 (141944686): cerebral cavernous malformations 2 [K26416]
  RADIL (141950529): Ras-associating and dilute domain-containing protein [K26418]
